5-phospho-alpha-D-ribose 1-diphosphate biosynthesis in Pontiella sulfatireligans

Class: Metabolic intermediate biosynthesis. Proteins placed by automatic annotation (unreviewed entries).

Sub-pathway: 5-phospho-alpha-D-ribose 1-diphosphate from D-ribose 5-phosphate (route I)
Step 1 of 1: ribose-phosphate diphosphokinase (EC 2.7.6.1). Genes: prs (SCARR_02406, A0A6C2UM14)
  D-ribose 5-phosphate + ATP = 5-phospho-alpha-D-ribose 1-diphosphate + AMP + H(+) [RHEA:15609]

Not placed at a step:
Member: phosphopentomutase (EC 5.4.2.7). Genes: deoB (SCARR_03777, A0A6C2UP31)
  alpha-D-ribose 1-phosphate = D-ribose 5-phosphate [RHEA:18793]
  2-deoxy-alpha-D-ribose 1-phosphate = 2-deoxy-D-ribose 5-phosphate [RHEA:27658]
